Alginate biosynthesis in Desulfosarcina alkanivorans

Class: Glycan biosynthesis. Proteins placed by automatic annotation (unreviewed entries).

Other members. Genes: DSCA_03960 (A0A5K7YC05)
